Organism: Arachis duranensis. Proteins placed by automatic annotation (unreviewed entries).

Sub-pathway: (S)-tetrahydrodipicolinate from L-aspartate
Step 1 of 4: aspartate kinase (EC 2.7.2.4). Genes: LOC107494643 (A0A6P4DND2)
  L-aspartate + ATP = 4-phospho-L-aspartate + ADP [RHEA:23776]
Step 1 of 4: aspartate kinase (EC 2.7.2.4); homoserine dehydrogenase (EC 1.1.1.3). Genes: LOC107482303 (A0A6P4CW09)
  L-aspartate + ATP = 4-phospho-L-aspartate + ADP [RHEA:23776]
  L-homoserine + NADP(+) = L-aspartate 4-semialdehyde + NADPH + H(+) [RHEA:15761]
Step 2 of 4: aspartate-semialdehyde dehydrogenase (EC 1.2.1.11). Genes: LOC107481439 (A0A6P4D0C2)
  L-aspartate 4-semialdehyde + phosphate + NADP(+) = 4-phospho-L-aspartate + NADPH + H(+) [RHEA:24284]
Step 3 of 4: 4-hydroxy-tetrahydrodipicolinate synthase (EC 4.3.3.7). Genes: LOC107475566 (A0A6P4CFR4), LOC107485510 (A0A6P4D3H0)
  L-aspartate 4-semialdehyde + pyruvate = (2S,4S)-4-hydroxy-2,3,4,5-tetrahydrodipicolinate + H2O + H(+) [RHEA:34171]

Sub-pathway: DL-2,6-diaminopimelate from LL-2,6-diaminopimelate
Step 1 of 1: diaminopimelate epimerase (EC 5.1.1.7). Genes: LOC107493300 (A0A6P4DNX1)
  (2S,6S)-2,6-diaminopimelate = meso-2,6-diaminopimelate [RHEA:15393]

Pathway: L-lysine biosynthesis via DAP pathway (amino-acid biosynthesis) in Arachis duranensis.
